Protoporphyrin-IX biosynthesis in Chryseobacterium piperi

Class: Porphyrin-containing compound metabolism. Proteins placed by automatic annotation (unreviewed entries).

Sub-pathway: 5-aminolevulinate from L-glutamyl-tRNA(Glu)
Step 1 of 2: glutamyl-tRNA reductase (EC 1.2.1.70). Genes: hemA (IQ37_01095, A0A086BN88)
  (S)-4-amino-5-oxopentanoate + tRNA(Glu) + NADP(+) = L-glutamyl-tRNA(Glu) + NADPH + H(+) [RHEA:12344]
Step 2 of 2: glutamate-1-semialdehyde 2,1-aminomutase (EC 5.4.3.8). Genes: hemL (IQ37_14235, A0A086B2Q1)
  (S)-4-amino-5-oxopentanoate = 5-aminolevulinate [RHEA:14265]

Sub-pathway: coproporphyrinogen-III from 5-aminolevulinate
Step 1 of 4: porphobilinogen synthase (EC 4.2.1.24). Genes: IQ37_06340 (A0A086BKE9)
  2 5-aminolevulinate = porphobilinogen + 2 H2O + H(+) [RHEA:24064]
Step 4 of 4: uroporphyrinogen decarboxylase (EC 4.1.1.37). Genes: hemE (IQ37_01110, A0A086BN91)
  uroporphyrinogen III + 4 H(+) = coproporphyrinogen III + 4 CO2 [RHEA:19865]

Sub-pathway: protoporphyrinogen-IX from coproporphyrinogen-III (AdoMet route)
Step 1 of 1: coproporphyrinogen dehydrogenase (EC 1.3.98.3). Genes: IQ37_07450 (A0A086BJP1)
  coproporphyrinogen III + 2 S-adenosyl-L-methionine = protoporphyrinogen IX + 2 5'-deoxyadenosine + 2 L-methionine + 2 CO2 [RHEA:15425]

Sub-pathway: protoporphyrin-IX from protoporphyrinogen-IX
Step 1 of 1. Genes: IQ37_03320 (A0A086BMN7)
  protoporphyrinogen IX + 3 A = protoporphyrin IX + 3 AH2 [RHEA:62000]
